Peribacillus frigoritolerans LN4

Carbohydrate-active enzymes of this genome, by CAZy family (locus or protein name [GenBank protein]).
Taxonomy ID: 450367
Lineage: cellular organisms; Bacteria; Bacillati; Bacillota; Bacilli; Caryophanales; Bacillaceae; Peribacillus
Glycoside Hydrolases (GH) in 36 proteins; GlycosylTransferases (GT) in 42 proteins; Carbohydrate Esterases (CE) in 8 proteins; Carbohydrate-Binding Modules (CBM) in 25 proteins

GH1
  QRD90_06790 [WJE48905.1]
  QRD90_12795 [WJE49987.1]
GH3
  QRD90_24350 (NagZ) [WJE47254.1]
  QRD90_11565 [WJE50192.1]
GH4
  QRD90_08795 [WJE49267.1]
  QRD90_12765 [WJE49981.1]
  QRD90_15670 [WJE45681.1]
GH8
  QRD90_23510 [WJE47124.1]
GH13
  QRD90_06740 [WJE48895.1]
  QRD90_25115 [WJE47393.1]
  QRD90_06160 [WJE48792.1]
  QRD90_09955 (TreC) [WJE49467.1]
  QRD90_06165 [WJE48793.1]
  QRD90_26750 [WJE47698.1]
GH14+CBM20
  QRD90_12975 [WJE50017.1]
GH15
  QRD90_13435 [WJE50217.1]
GH23
  QRD90_12585 [WJE49947.1]
GH25+CBM50
  QRD90_09475 [WJE49378.1]
GH32
  QRD90_14400 [WJE50227.1]
  QRD90_05120 [WJE48603.1]
GH32+CBM66+CBM66+CBM38
  QRD90_22665 [WJE46969.1]
GH43
  QRD90_12370 [WJE49910.1]
GH65
  QRD90_06775 [WJE48902.1]
GH68
  QRD90_14405 [WJE45460.1]
GH73
  QRD90_23465 [WJE47118.1]
GH170
  QRD90_09885 [WJE49454.1]
  QRD90_11560 [WJE49768.1]
  QRD90_15660 [WJE45679.1]
GH171
  QRD90_11570 [WJE49769.1]
GHnc
  QRD90_10525 [WJE49574.1]
GT1
  QRD90_22345 [WJE46909.1]
GT2
  QRD90_09300 [WJE49349.1]
  QRD90_25745 [WJE47509.1]
  QRD90_13995 [WJE45386.1]
  QRD90_01685 [WJE47992.1]
  QRD90_09265 [WJE49342.1]
  QRD90_18180 [WJE46143.1]
  QRD90_04730 [WJE48531.1]
  QRD90_14000 [WJE45387.1]
GT4
  QRD90_04310 [WJE48455.1]
  QRD90_14015 [WJE45390.1]
  QRD90_25705 [WJE47502.1]
  QRD90_23930 (fragment) [WJE50346.1]
  QRD90_14040 (fragment) [WJE45395.1]
  QRD90_16340 (BshA) [WJE45802.1]
  QRD90_13300 (fragment) [WJE45256.1]
  QRD90_25725 [WJE47506.1]
  QRD90_09295 [WJE49348.1]
  QRD90_18160 [WJE46139.1]
  QRD90_23430 [WJE47111.1]
  QRD90_13330 [WJE45262.1]
  QRD90_13280 [WJE45252.1]
  QRD90_23925 [WJE47198.1]
  QRD90_01680 (fragment) [WJE47991.1]
  QRD90_14020 [WJE45391.1]
  QRD90_09270 [WJE49343.1]
  QRD90_04320 [WJE48457.1]
  QRD90_18185 [WJE46144.1]
GT5
  QRD90_13415 (GlgA) [WJE45278.1]
GT26
  QRD90_25710 [WJE47503.1]
GT27
  QRD90_13985 [WJE45384.1]
GT28
  QRD90_23650 [WJE47149.1]
  QRD90_15065 [WJE45572.1]
GT51
  QRD90_05570 [WJE48685.1]
  QRD90_19535 [WJE46393.1]
  QRD90_26255 [WJE47607.1]
  QRD90_16200 [WJE45774.1]
GT119
  QRD90_23190 [WJE47066.1]
  QRD90_07215 [WJE48979.1]
  QRD90_07950 (SpovE) [WJE49114.1]
  QRD90_25080 [WJE47386.1]
GTnc
  QRD90_14010 (fragment) [WJE45389.1]
CE4
  QRD90_00925 (PdaB) [WJE47878.1]
  QRD90_03355 (PdaA) [WJE50094.1]
  QRD90_20645 [WJE46594.1]
  QRD90_08525 [WJE49220.1]
  QRD90_14985 [WJE45558.1]
  QRD90_23730 [WJE47163.1]
CE9
  QRD90_01230 (NagA) [WJE47925.1]
CE14
  QRD90_16345 (Bshb1) [WJE45803.1]
CBM34+GH13
  QRD90_06150 [WJE48790.1]
CBM50
  QRD90_18705 (SpoviD) [WJE46243.1]
  QRD90_10010 [WJE49477.1]
  QRD90_21070 [WJE50310.1]
  QRD90_26825 [WJE47713.1]
  QRD90_16615 [WJE45854.1]
  QRD90_13770 [WJE45344.1]
  QRD90_18530 (SafA) [WJE46211.1]
  QRD90_03085 [WJE48243.1]
  QRD90_14935 [WJE45550.1]
CBM50+CBM50
  QRD90_09510 [WJE49384.1]
  QRD90_14320 [WJE45446.1]
  QRD90_24460 [WJE47274.1]
  QRD90_20095 [WJE46498.1]
CBM50+CBM50+CBM50
  QRD90_04815 [WJE48545.1]
  QRD90_25765 [WJE47513.1]
CBM50+CBM50+CBM50+GH18
  QRD90_23310 [WJE50335.1]
CBM50+CBM50+GH18
  QRD90_22205 [WJE46881.1]
  QRD90_24605 [WJE47301.1]
  QRD90_14090 [WJE45405.1]
CBMnc+GH13
  QRD90_13430 (GlgB) [WJE45281.1]